Inorganic Ion Transport and Metabolism in Glutamicibacter mysorens NBRC 103060
Subsystem of EMBL GEMs Glutamicibacter mysorens NBRC 103060, a genome-scale metabolic model of Glutamicibacter mysorens NBRC 103060. It holds 20 reactions and 10 genes.
The model file names no subsystems; reactions are grouped by the subsystem or pathway that their identifiers have in BiGG, VMH, KEGG or MetaCyc, so a group may be only a fragment of its pathway.

1. FMNH2-dependent monooxygenase (methanesulfonate) (FDMO2), EC 1.14.14.5
   Reduced FMN + Methanesulfonate + O2 => Formaldehyde + FMN + H+ + H2O + Sulfite  (cytosol)
   Genes: WP_066143642.1

2. Fe-enterobactin transport via ABC system (periplasm) (FEENTERabcpp), EC 3.6.3.34
   ATP [cytosol] + H2O [cytosol] + Fe-enterobactin [periplasm] => ADP [cytosol] + Fe-enterobactin [cytosol] + H+ [cytosol] + Phosphate [cytosol]
   Genes: WP_066141278.1 and WP_066141280.1 and WP_066143696.1 and WP_083515671.1

3. Fe-enterobactin reduction (Fe(III)-unloading) (FEENTERR1)
   Flavin adenine dinucleotide reduced + 2 Fe-enterobactin => 2 Enterochelin + Flavin adenine dinucleotide oxidized + 2 Fe2+ + 2 H+  (cytosol)

4. Glycosyl transferase (ENTERGLCT1)
   Enterochelin + UDPglucose => H+ + UDP + Enterobactin monoglycosylated  (cytosol)

5. Glycosyl transferase (ENTERGLCT2)
   UDPglucose + Enterobactin monoglycosylated => H+ + UDP + Salmochelin-S4  (cytosol)

6. Magnesium (Mg+2) ABC transporter (ubtake, periplasm) (MG2uabcpp), EC 3.6.3.2
   ATP [cytosol] + H2O [cytosol] + Magnesium [periplasm] => ADP [cytosol] + H+ [cytosol] + Magnesium [cytosol] + Phosphate [cytosol]
   Genes: WP_066141239.1

7. Manganese (Mn+2) transport out via proton antiport (periplasm) (MN2t3pp)
   Mn2+ [cytosol] + H+ [periplasm] => H+ [cytosol] + Mn2+ [periplasm]
   Genes: WP_066140386.1

8. Sodium proton antiporter (H:NA is 2) (periplasm) (NAt3_2pp)
   Sodium [cytosol] + 2 H+ [periplasm] => 2 H+ [cytosol] + Sodium [periplasm]
   Genes: WP_066139694.1

9. Ammonia reversible transport (periplasm) (NH4tpp)
   Ammonium [periplasm] <=> Ammonium [cytosol]
   Genes: none (spontaneous)

10. Nitrate transport in via nitrite antiport (periplasm) (NO3t7pp)
   Nitrite [cytosol] + Nitrate [periplasm] => Nitrate [cytosol] + Nitrite [periplasm]
   Genes: WP_066141909.1

11. Phosphate reversible transport via symport (periplasm) (PIt2rpp)
   H+ [periplasm] + Phosphate [periplasm] <=> H+ [cytosol] + Phosphate [cytosol]
   Genes: WP_066144564.1

12. Salmochelin S4 Fe III transport via ABC system periplasm (SALCHS4FEabcpp)
   ATP [cytosol] + H2O [cytosol] + Salmochelin-S4-Fe-III [periplasm] => ADP [cytosol] + H+ [cytosol] + Phosphate [cytosol] + Salmochelin-S4-Fe-III [cytosol]
   Genes: WP_066141278.1 and WP_066141280.1 and WP_066143696.1 and WP_083515671.1

13. Salmochelin S4 Fe III reduction Fe III unloading (SALCHS4FER1)
   Flavin adenine dinucleotide reduced + 2 Salmochelin-S4-Fe-III => Flavin adenine dinucleotide oxidized + 2 Fe2+ + 2 H+ + 2 Salmochelin-S4  (cytosol)

14. Salmochelin S4 transport secretion periplasm (SALCHS4tex)
   H+ [periplasm] + Salmochelin-S4 [periplasm] => H+ [cytosol] + Salmochelin-S4 [extracellular space]

15. Cobalt (Co+2) transport out via proton antiport (periplasm) (COBALT2t3pp)
   Co2+ [cytosol] + H+ [periplasm] => H+ [cytosol] + Co2+ [periplasm]
   Genes: WP_066140386.1

16. Cobalt transport in via permease (no H+) (COBALT2tpp)
   Co2+ [periplasm] => Co2+ [cytosol]

17. Nickle (Ni+2) transport out via proton antiport (periplasm) (NI2t3pp)
   Nickel [cytosol] + H+ [periplasm] => H+ [cytosol] + Nickel [periplasm]
   Genes: WP_066140386.1

18. Nickel (+2) transport in via permease (no H+) (NI2tpp)
   Nickel [periplasm] => Nickel [cytosol]

19. Zinc (Zn+2) transport out via proton antiport (periplasm) (ZN2t3pp)
   Zinc [cytosol] + H+ [periplasm] => H+ [cytosol] + Zinc [periplasm]
   Genes: WP_066140386.1

20. Zinc transport in via permease (no H+) (ZN2tpp)
   Zinc [periplasm] => Zinc [cytosol]

Genes: WP_066140386.1, WP_066143642.1, WP_066141278.1, WP_066141280.1, WP_066143696.1, WP_083515671.1, WP_066141239.1, WP_066139694.1, WP_066141909.1, WP_066144564.1